L-valine biosynthesis in Vespertiliibacter pulmonis

Class: Amino-acid biosynthesis. Proteins placed by automatic annotation (unreviewed entries).

Sub-pathway: L-valine from pyruvate
Step 1 of 4: acetolactate synthase (EC 2.2.1.6). Genes: EDC46_1252 (A0A3N4VL09), EDC46_0346 (A0A3N4VS76), EDC46_0347 (A0A3N4W8T9)
  2 pyruvate + H(+) = (2S)-2-acetolactate + CO2 [RHEA:25249]
Step 2 of 4: ketol-acid reductoisomerase (NADP(+)) (EC 1.1.1.86); ketol-acid reductoisomerase [NAD(P)(+)] (EC 1.1.1.383). Genes: ilvC (EDC46_1182, A0A3N4VU35)
  (2R)-2,3-dihydroxy-3-methylbutanoate + NADP(+) = (2S)-2-acetolactate + NADPH + H(+) [RHEA:22068]
  (2R,3R)-2,3-dihydroxy-3-methylpentanoate + NADP(+) = (S)-2-ethyl-2-hydroxy-3-oxobutanoate + NADPH + H(+) [RHEA:13493]
Step 3 of 4: dihydroxy-acid dehydratase (EC 4.2.1.9). Genes: ilvD (EDC46_1248, A0A3N4WE84)
  (2R)-2,3-dihydroxy-3-methylbutanoate = 3-methyl-2-oxobutanoate + H2O [RHEA:24809]
  (2R,3R)-2,3-dihydroxy-3-methylpentanoate = (S)-3-methyl-2-oxopentanoate + H2O [RHEA:27694]
Step 4 of 4: branched-chain-amino-acid transaminase (EC 2.6.1.42). Genes: EDC46_0520 (A0A3N4W9B1)
  L-isoleucine + 2-oxoglutarate = (S)-3-methyl-2-oxopentanoate + L-glutamate [RHEA:24801]
  L-valine + 2-oxoglutarate = 3-methyl-2-oxobutanoate + L-glutamate [RHEA:24813]
  L-leucine + 2-oxoglutarate = 4-methyl-2-oxopentanoate + L-glutamate [RHEA:18321]
